Organism: Cinclus mexicanus. Proteins placed by automatic annotation (unreviewed entries).

Member: phosphatidylinositol N-acetylglucosaminyltransferase (EC 2.4.1.198). Genes: Piga (CINMEX_R00541, A0A7L2J376)
  a 1,2-diacyl-sn-glycero-3-phospho-(1D-myo-inositol) + UDP-N-acetyl-alpha-D-glucosamine = a 6-(N-acetyl-alpha-D-glucosaminyl)-1-(1,2-diacyl-sn-glycero-3-phospho)-1D-myo-inositol + UDP + H(+) [RHEA:14789]
Other members. Genes: Pigv (CINMEX_R10594, A0A7L2J2Y5), Pigs (CINMEX_R11418, A0A7L2J5H8), Pigw (CINMEX_R13351, A0A7L2J636), Pigf (CINMEX_R12604, A0A7L2J7S2), Pigo (CINMEX_R03513, A0A7L2J980), Pigk (CINMEX_R11195, A0A7L2J9F3), Pigu (CINMEX_R04611, A0A7L2JAR4), Pigc (CINMEX_R00371, A0A7L2JBP7), Pigm (CINMEX_R14073, A0A7L2JDD1), Pigl (CINMEX_R02923, A0A7L2JHG3), Pign (CINMEX_R11146, A0A7L2JJR1), Pigh (CINMEX_R01892, A0A7L2JU92), Pigp (CINMEX_R08077, A0A7L2JWU0), Pigx (CINMEX_R02876, A0A7L2K078)

Pathway: glycosylphosphatidylinositol-anchor biosynthesis (glycolipid biosynthesis) in Cinclus mexicanus.
